L-proline degradation into L-glutamate in Thamnidium elegans

Class: Amino-acid degradation. Proteins placed by automatic annotation (unreviewed entries).

Sub-pathway: L-glutamate from L-proline
Step 2 of 2: L-glutamate gamma-semialdehyde dehydrogenase (EC 1.2.1.88). Genes: INT48_002151 (A0A8H7SWU6)
  L-glutamate 5-semialdehyde + NAD(+) + H2O = L-glutamate + NADH + 2 H(+) [RHEA:30235]
